L-glutamate degradation IV

Organism: Cicer arietinum ICC4958
Source: Carietinum_icc4958Cyc enzyme list, placed on PMN pathways by enzyme name (computationally predicted pathway/genome database)

Identifier: PWY-4321
Synonyms: GABA shunt; 4-aminobutyrate shunt; γ-aminobutyrate shunt
Pathway class: L-glutamate Degradation
Evidence in the reference record: computational

Summary (from the reference record of this pathway):
4-aminobutanoate (GABA) is the major inhibitory neurotransmitter in the mammalian brain. Recent findings suggest that GABA has a role as a signal molecule in plants as well [PMID 15003233]. In both animals and plants GABA is produced by the cytosolic enzyme glutamate decarboxylase. GABA is degraded to succinate by the enzymes γ-aminobutyrate transaminase and NAD-dependent succinate semialdehyde dehydrogenase. The transamination of (GABA) with 2-oxoglutarate to form succinate semialdehyde was first discovered in mammalian brain [PMID 13044808]. The action of these three enzymes combined defines a short pathway known as the GABA shunt, since it channels glutamate into the the TCA cycle I (prokaryotic) bypassing two steps of that cycle. This eukaryotic pathway starts at the cytosol, where GABA is formed from glutamate. GABA then enters the mytochondrion, where the other two enzymes operate [PMID 15003233]. An alternative route of converting succinic semialdehyde is via the cytosolic enzyme γ-hydroxybutyrate dehydrogenase. The role of the alternative product 4-hydroxybutyrate in plants is unclear. While mammals only have 2-oxoglutarate-dependent GABA-transaminase (see GABA shunt), both 2-oxoglutarate-dependent and pyruvate-dependent GABA-transaminase activities have been detected in crude plant extracts. The physiological roles and significance of this pathway include: 1) Assimilates carbons from glutamate to succinate which then enters the TCA cycle and thus functions as part of the mechanism plants use to maintain the carbon-nitrogen balance; 2) Protects plants from oxidative stress by providing the mitochondrial respiratory chain with NADH and succinate, generated in the succinic semialdehyde dehydrogenase reaction; 3) Glutamate decarboxylase (GAD) is activated by acidic pH, and that the reaction catalyzed by GAD removes protons suggesting the pathway may also regulate the cytosolic pH balance; 4) The intermediate metabolite γ-aminobutyrate (GABA) is speculated to function as a nitrogen storage form, a deterrent of plant pathogen, an osmo-regulator, and a plant signal molecule involved in pollen tube growth. For a comprehensive review see [PMID 15003233].

Reactions in order:
1. L-glutamate + H+ => 4-aminobutanoate + CO2 (EC 4.1.1.15; GLUTDECARBOX-RXN)
   enzyme: glutamate decarboxylase A, encoded by Ca_15339, Ca_16404, Ca_03481, Ca_22339
2. 4-aminobutanoate + 2-oxoglutarate => succinate semialdehyde + L-glutamate (EC 2.6.1.19; GABATRANSAM-RXN)
   enzyme: 4-aminobutyrate aminotransferase, encoded by Ca_17269
3. H+ + NADPH + succinate semialdehyde => NADP+ + 4-hydroxybutanoate (EC 1.1.1; RXN-11002)
   enzyme: succinate semialdehyde reductase (NADPH), encoded by Ca_00421, Ca_16001
4. 4-aminobutanoate + pyruvate => succinate semialdehyde + L-alanine (EC 2.6.1.96; RXN-6902)
   enzyme: gamma aminobutyrate transaminase, encoded by Ca_17269
   follows step 1
5. succinate semialdehyde + H2O + NAD+ => succinate + NADH + 2 H+ (EC 1.2.1.24; SUCCINATE-SEMIALDEHYDE-DEHYDROGENASE-RXN)
   enzyme: succinate semialdehyde dehydrogenase (NAD+), encoded by Ca_01731
   follows step 2

Genes (8): Ca_15339, Ca_16404, Ca_03481, Ca_22339, Ca_17269, Ca_00421, Ca_16001, Ca_01731
